Glutathione biosynthesis in Cognatiluteimonas weifangensis

Class: Sulfur metabolism. Proteins placed by automatic annotation (unreviewed entries).

Sub-pathway: glutathione from L-cysteine and L-glutamate
Step 2 of 2: glutathione synthase (EC 6.3.2.3). Genes: gshB (D0Y53_09680, A0A372DJQ7)
  gamma-L-glutamyl-L-cysteine + glycine + ATP = glutathione + ADP + phosphate + H(+) [RHEA:13557]
